Organism: Carica papaya
Source: MapMan bin assignment (PLAZA 5.0)

Genes assigned to this bin (1):
- Cpa.g.sc162.24

MapMan bin: Photosynthesis > calvin cycle > ribulose-1,5-bisphosphat carboxylase/oxygenase (RuBisCo) activity > RuBisCo assembly > assembly factor (RAF1)
Identifier: 1.2.1.2.5
Parent bin: Photosynthesis > calvin cycle > ribulose-1,5-bisphosphat carboxylase/oxygenase (RuBisCo) activity > RuBisCo assembly
